Organism: Thioalkalivibrio versutus. Proteins placed by automatic annotation (unreviewed entries).

Sub-pathway: UDP-N-acetyl-alpha-D-glucosamine from N-acetyl-alpha-D-glucosamine 1-phosphate
Step 1 of 1: UDP-N-acetylglucosamine diphosphorylase (EC 2.7.7.23); glucosamine-1-phosphate N-acetyltransferase (EC 2.3.1.157). Genes: glmU (TVD_13595, A0A0G3G9X1)
  N-acetyl-alpha-D-glucosamine 1-phosphate + UTP + H(+) = UDP-N-acetyl-alpha-D-glucosamine + diphosphate [RHEA:13509]
  alpha-D-glucosamine 1-phosphate + acetyl-CoA = N-acetyl-alpha-D-glucosamine 1-phosphate + CoA + H(+) [RHEA:13725]

Pathway: UDP-N-acetyl-alpha-D-glucosamine biosynthesis (nucleotide-sugar biosynthesis) in Thioalkalivibrio versutus.
